Organism: Sequoiadendron giganteum
Source: MapMan bin assignment (PLAZA 5.0)

Genes assigned to this bin (1):
- SEGI_13135

MapMan bin: Coenzyme metabolism > iron-sulfur cluster assembly machinery > plastidial SUF system > assembly phase > SUF-BCD scaffold complex > component SUF-D
Identifier: 7.11.1.1.1.3
Parent bin: Coenzyme metabolism > iron-sulfur cluster assembly machinery > plastidial SUF system > assembly phase > SUF-BCD scaffold complex
